Organism: Pseudomonas jessenii. Proteins placed by automatic annotation (unreviewed entries).

Member: aldose 1-epimerase (EC 5.1.3.3). Genes: FHG55_26430 (A0A5C4KTE1)
  alpha-D-glucose = beta-D-glucose [RHEA:10264]

Pathway: hexose metabolism (carbohydrate metabolism) in Pseudomonas jessenii.
